2763667.3 (emmamglass/ProbioticsAndWomensHealth): Glycine, serine and threonine metabolism
Organism: Wansuia hejianensis
24 reactions and 32 genes.
The model file names no subsystems; reactions are grouped by the subsystem or pathway that their identifiers have in BiGG, VMH, KEGG or MetaCyc, so a group may be only a fragment of its pathway.
The model names genes by KEGG entries, such as djj:COP05_06865. These are probably homologs, not this organism's own genes.

reaction | equation | compartment | EC | gene rule | PMID
rxn01142_c: Creatine amidinohydrolase | Creatine + H2O → Urea + Sarcosine | cytosol | 3.5.3.3 | djj:COP05_06865 or mamo:A6B35_32655 or krh:KRH_03000 | -
rxn31075_c: SARCOX-RXN | H2O + O2 + Sarcosine → Glycine + Formaldehyde + H2O2 | cytosol | 1.5.3.1 | ctc:CTC_02435 | -
rxn38130_c: 5,10-Methylenetetrahydrofolate:glycine hydroxymethyltransferase | L-Serine + Tetrahydrofolate ⇌ H2O + Glycine + 5-10-Methylenetetrahydrofolate | cytosol | 2.1.2.1 | bpro:PMF13cell1_01759 | -
rxn38981_c: Rxn0-5234.M.Chlamyexp.L-Allo-Threonine | L-Allothreonine ⇌ Glycine + Acetaldehyde | cytosol | 4.1.2.48, 4.1.2.49, 4.1.2.5 | tbe:Trebr_0178 | -
rxn35214_c: Threonine Aldolase | L-Threonine ⇌ Glycine + Acetaldehyde | cytosol | 4.1.2.5 | tbe:Trebr_0178 | -
rxn27933_c: Homoserine Dehydrogenase | L-Homoserine + NAD ⇌ L-Aspartate4-semialdehyde + NADH + H+ | cytosol | 1.1.1.3 | byl:A4V09_10225 or bpro:PMF13cell1_00911 | -
rxn27932_c: Homoserine Dehydrogenase | NADP + L-Homoserine ⇌ NADPH + H+ + L-Aspartate4-semialdehyde | cytosol | 1.1.1.3 | byl:A4V09_10225 or bpro:PMF13cell1_00911 | -
rxn33374_c: Aspartate-Semialdehyde Dehydrogenase | NADPH + H+ + 4-Phospho-L-aspartate ⇌ NADP + Phosphate + L-Aspartate4-semialdehyde | cytosol | 1.2.1.11 | rum:CK1_17870 or kci:CKCE_0405 | -
rxn04786_c: L-2,4-diaminobutyrate:2-oxoglutarate 4-aminotransferase | L-Glutamate + L-Aspartate4-semialdehyde ⇌ 2-Oxoglutarate + L-2,4-Diaminobutyrate | cytosol | 2.6.1.-, 2.6.1.76 | mmob:F6R98_00885 | -
rxn20630_c: 3Php Transaminase | phosphoserine + 2-Oxoglutarate ⇌ L-Glutamate + 3-Phosphonooxypyruvate | cytosol | 2.6.1.52 | blau:DQQ01_06375 | -
rxn31801_c: Phosphoglycerate Dehydrogenase | 3-Phosphoglycerate + NAD ⇌ 3-Phosphonooxypyruvate + NADH + H+ | cytosol | 1.1.1.95 | bpro:PMF13cell1_04616 or cbei:LF65_05140 | -
rxn16642_c: N2-acetyl-L-2,4-diaminobutanoate amidohydrolase | H2O + (2S)-2-acetamido-4-aminobutanoate ⇌ L-2,4-Diaminobutyrate + Acetate | cytosol | 3.5.1.-, 3.5.1.125 | daa:AKL17_0185 | -
rxn16641_c: R09800 | Ectoine + H2O ⇌ (2S)-2-acetamido-4-aminobutanoate | cytosol | 3.5.4.44 | bco:Bcell_3360 | -
rxn27724_c: Aspartate Kinase | ATP + L-Aspartate ⇌ 4-Phospho-L-aspartate + ADP | cytosol | 2.7.2.4 | rob:CK5_09820 | -
rxn38153_c: ATP:L-homoserine O-phosphotransferase | ATP + L-Homoserine → ADP + H+ + O-Phospho-L-homoserine | cytosol | 2.7.1.39 | hsw:Hsw_PA0101 | -
rxn31088_c: O-Phospho-L-homoserine phospho-lyase (adding water) | O-Phospho-L-homoserine + H2O → Phosphate + L-Threonine | cytosol | 4.2.3.1, 4.2.99.2 | byl:A4V09_08420 | -
rxn33043_c: L-Threonine:NAD+ oxidoreductase | L-Threonine + NAD ⇌ L-2-Amino-acetoacetate + NADH + H+ | cytosol | 1.1.1.103 | cmiu:B1H56_12375 or tep:TepRe1_1555 | -
rxn30143_c: L-serine dehydratase | L-Threonine → NH3 + 2-Oxobutyrate | cytosol | 4.3.1.19 | bpro:PMF13cell1_04360 | -
rxn30386_c: dihydrolipoylprotein:NAD+ oxidoreductase | Dihydrolipolprotein + NAD ⇌ Lipoylprotein + NADH + H+ | cytosol | 1.8.1.4 | spoa:EQM13_14650 or fpla:A4U99_13640 | -
rxn27943_c: D-Glycerate Dehydrogenase | NAD + Glycerate ⇌ NADH + H+ + Hydroxypyruvate | cytosol | 1.1.1.26, 1.1.1.29, 1.1.1.81 | csci:HDCHBGLK_00710 or lyg:C1N55_17545 | -
rxn38398_c: R08557 | NAD + Choline ⇌ Betaine aldehyde + NADH + H+ | cytosol | 1.1.1.1 | ssm:Spirs_3085 | -
rxn30983_c: L-O-Phosphoserine phosphohydrolase | H2O + phosphoserine → Phosphate + L-Serine | cytosol | 3.1.3.3 | tal:Thal_0879 | -
rxn33994_c: Tryptophan Synthase | L-Serine + Indoleglycerol phosphate ⇌ H2O + L-Tryptophan + Glyceraldehyde3-phosphate | cytosol | 4.2.1.20 | dai:Desaci_0853 or elm:ELI_1667 or ehl:EHLA_2865 | -
rxn32961_c: L-Serine Ammonia-Lyase | L-Serine → NH3 + Pyruvate | cytosol | 4.2.1.13, 4.3.1.17, 4.3.1.19 | cpy:Cphy_3112 or bpro:PMF13cell1_04360 | -

Genes: djj:COP05_06865, mamo:A6B35_32655, krh:KRH_03000, cmiu:B1H56_12375, tep:TepRe1_1555, ctc:CTC_02435, byl:A4V09_10225, bpro:PMF13cell1_00911, byl:A4V09_08420, bco:Bcell_3360, bpro:PMF13cell1_04616, cbei:LF65_05140, rob:CK5_09820, hsw:Hsw_PA0101, spoa:EQM13_14650, fpla:A4U99_13640, dai:Desaci_0853, elm:ELI_1667, ehl:EHLA_2865, rum:CK1_17870, kci:CKCE_0405, daa:AKL17_0185, blau:DQQ01_06375, mmob:F6R98_00885, csci:HDCHBGLK_00710, lyg:C1N55_17545, bpro:PMF13cell1_01759, ssm:Spirs_3085, tbe:Trebr_0178, tal:Thal_0879, cpy:Cphy_3112, bpro:PMF13cell1_04360